Organism: Canis lupus familiaris
Source: Rat Genome Database Pathway Ontology annotations
Evidence codes: ISO sequence orthology

Genes annotated directly: ISO from SMPDB (4):
- AGTR1 (angiotensin II receptor type 1)
- AGT (angiotensinogen)
- ACE (angiotensin I converting enzyme)
- REN (renin)

Pathway: telmisartan pharmacodynamics pathway
The pathway of telmisartan-target interaction and of the biochemical or physiological responses to drug. The drug is an antagonist of the angiotensin II receptor type 1. Genetic variations can cause differences in the response of the organism to the drug.
Identifier: PW:0001798
Parent terms: is a telmisartan drug pathway
